Nitrogen metabolism in Mycobacterium flavescens M6
Subsystem of EMBL GEMs Mycobacterium flavescens M6, a genome-scale metabolic model of Mycobacterium flavescens M6. It holds 9 reactions and 11 genes.
The model file names no subsystems; reactions are grouped by the subsystem or pathway that their identifiers have in BiGG, VMH, KEGG or MetaCyc, so a group may be only a fragment of its pathway.

reaction | equation | compartment | EC | gene rule | PMID
Allantoinase | Allantoin + H2O => Allantoate + H+ | cytosol | 3.5.2.5 | WP_069411915.1 or WP_069413886.1 or WP_069414991.1 | -
GLYCL 2 | CO2 + 5,10-Methylenetetrahydrofolate + NADH + Ammonium => Glycine + NAD+ + 5,6,7,8-Tetrahydrofolate | cytosol | 2.1.2.10 | WP_069413384.1 | -
Carboxylic acid dissociation | CO2 + H2O <=> Carbonic acid | cytosol | - | WP_069415268.1 | -
Nitric oxide dioxygenase | NADH + 2 Nitric oxide + 2 O2 => H+ + NAD+ + 2 Nitrate | cytosol | 1.14.12.17 | WP_069414600.1 or WP_069415930.1 | -
Ferredoxin-nitrate reductase | 2 H+ + Nitrate + 2 Reduced ferredoxin => H2O + Nitrite + 2 Oxidized ferredoxin | cytosol | 1.7.7.2 | WP_069416421.1 | -
Nitrite reductase (NADH) | 4 H+ + 3 NADH + Nitrite => H2O + 3 NAD+ + Ammonium hydroxide | cytosol | - | WP_069412629.1 and WP_069412730.1 and WP_069412928.1 | -
Nitrite reductase (NADPH) | 4 H+ + 3 NADPH + Nitrite => H2O + 3 NADP+ + Ammonium hydroxide | cytosol | 1.7.1.4 | WP_069412629.1 and WP_069412730.1 and WP_069412928.1 | -
Nitric oxide dioxygenase | NADPH + 2 Nitric oxide + 2 O2 => H+ + NADP+ + 2 Nitrate | cytosol | 1.14.12.17 | WP_069414600.1 or WP_069415930.1 | -
Ureidoglycolate hydrolase | 2 H+ + H2O + (-)-Ureidoglycolate => CO2 + Glyoxylate + 2 Ammonium | cytosol | 3.5.3.19 | - | -

Genes: WP_069411915.1, WP_069413886.1, WP_069414991.1, WP_069413384.1, WP_069415268.1, WP_069416421.1, WP_069414600.1, WP_069415930.1, WP_069412629.1, WP_069412730.1, WP_069412928.1